Murein Biosynthesis in Geotoga petraea WG14
Subsystem of EMBL GEMs Geotoga petraea WG14, a genome-scale metabolic model of Geotoga petraea WG14. It holds 10 reactions and 5 genes.
The model file names no subsystems; reactions are grouped by the subsystem or pathway that their identifiers have in BiGG, VMH, KEGG or MetaCyc, so a group may be only a fragment of its pathway.

1. Murein D,D-carboxypeptidase (murein5p3p) (periplasm) (MDDCP5pp), EC 3.4.16.4
   H2O + Two linked disacharide pentapeptide and tripeptide murein units (uncrosslinked, middle of chain) -> D-Alanine + Two linked disacharide tetrapeptide and tripeptide murein units (uncrosslinked, middle of chain)  (periplasm)
   Genes: WP_091402737.1

2. Murein polymerizing transglycosylase (MPTG)
   2 Undecaprenyl-diphospho-N-acetylmuramoyl-(N-acetylglucosamine)-L-ala-D-glu-meso-2,6-diaminopimeloyl-D-ala-D-ala [cytosol] -> 2 H+ [cytosol] + 2 Undecaprenyl diphosphate [cytosol] + Two linked disacharide pentapeptide murein units (uncrosslinked, middle of chain) [periplasm]
   Genes: WP_091401987.1 or WP_091403644.1 or (WP_091401911.1 and WP_091401987.1)

3. Murein crosslinking transpeptidase 1A:(A2pm->D-ala) (periplasm) (MCTP1App)
   Two linked disacharide pentapeptide murein units (uncrosslinked, middle of chain) -> D-Alanine + Two disacharide linked murein units, pentapeptide crosslinked tetrapeptide (A2pm->D-ala) (middle of chain)  (periplasm)
   Genes: WP_091401987.1 or WP_091404336.1

4. Murein D,D-carboxypeptidase (murein5px4p) (periplasm) (MDDCP1pp), EC 3.4.16.4
   H2O + Two disacharide linked murein units, pentapeptide crosslinked tetrapeptide (A2pm->D-ala) (middle of chain) -> D-Alanine + Two disacharide linked murein units, tetrapeptide corsslinked tetrapeptide (A2pm->D-ala) (middle of chain)  (periplasm)
   Genes: WP_091402737.1

5. Murein crosslinking transpeptidase 1B:(A2pm->A2pm) (periplasm) (MCTP1Bpp)
   Two linked disacharide pentapeptide murein units (uncrosslinked, middle of chain) -> D-Alanyl-D-alanine + Two disacharide linked murein units, pentapeptide corsslinked tripeptide (A2pm->A2pm) (middle of chain)  (periplasm)
   Genes: WP_091401987.1

6. Murein D,D-carboxypeptidase (murein5p5p) (periplasm) (MDDCP3pp), EC 3.4.16.4
   H2O + Two linked disacharide pentapeptide murein units (uncrosslinked, middle of chain) -> D-Alanine + Two linked disacharide pentapeptide and tetrapeptide murein units (uncrosslinked, middle of chain)  (periplasm)
   Genes: WP_091402737.1

7. Murein D,D-carboxypeptidase (murein5p4p) (periplasm) (MDDCP4pp), EC 3.4.16.4
   H2O + Two linked disacharide pentapeptide and tetrapeptide murein units (uncrosslinked, middle of chain) -> D-Alanine + Two linked disacharide tetrapeptide murein units (uncrosslinked, middle of chain)  (periplasm)
   Genes: WP_091402737.1

8. Murein polymerizing transglycosylase 2 (three linked units) (MPTG2)
   Undecaprenyl-diphospho-N-acetylmuramoyl-(N-acetylglucosamine)-L-ala-D-glu-meso-2,6-diaminopimeloyl-D-ala-D-ala [cytosol] + Two linked disacharide pentapeptide murein units (uncrosslinked, middle of chain) [periplasm] -> H+ [cytosol] + Undecaprenyl diphosphate [cytosol] + Three linked disacharide pentapeptide murein units (uncrosslinked, middle of chain) [periplasm]
   Genes: WP_091401987.1 or (WP_091401911.1 and WP_091401987.1)

9. Murein crosslinking transpeptidase 1A:(A2pm->D-ala) (periplasm) (MCTP2App)
   Three linked disacharide pentapeptide murein units (uncrosslinked, middle of chain) -> 2 D-Alanine + Three disacharide linked murein units (pentapeptide crosslinked tetrapeptide (A2pm->D-ala) tetrapeptide corsslinked tetrapeptide (A2pm->D-ala)) (middle of chain)  (periplasm)
   Genes: WP_091401987.1 or WP_091404336.1

10. Murein D,D-carboxypeptidase (murein5px4px4p) (periplasm) (MDDCP2pp), EC 3.4.16.4
   H2O + Three disacharide linked murein units (pentapeptide crosslinked tetrapeptide (A2pm->D-ala) tetrapeptide corsslinked tetrapeptide (A2pm->D-ala)) (middle of chain) -> D-Alanine + Three disacharide linked murein units (tetrapeptide crosslinked tetrapeptide (A2pm->D-ala) & tetrapeptide corsslinked tetrapeptide (A2pm->D-ala)) (middle of chain)  (periplasm)
   Genes: WP_091402737.1